CBLL2
Organism: Homo sapiens

Predicted complexes listed under this subunit:
WTAP, CBLL2, METTL14 [hu.MAP3]
ZC3H13, CBLL2, SERTAD4 [hu.MAP]
WTAP, ZC3H13, METTL3, CBLL2, METTL14 [hu.MAP3]